chlorophyll a biosynthesis I

Organism: Zea mays Oh43
Source: MaizeGDB_E2P2_Oh43 E2P2 pathway table (computationally predicted pathway/genome database)

Steps:
1. 3,8-divinyl chlorophyllide a + NADPH + H+ => chlorophyllide a + NADP+ (EC 1.3.1.75; RXN-5286)
   enzyme: 3,8-divinyl protochlorophyllide a 8-vinyl-reductase (NADPH), encoded by Zm00039ab017410, Zm00039ab231990
2. chlorophyllide a + phytyl diphosphate + H+ => chlorophyll a + diphosphate (EC 2.5.1.62; RXN1F-66)
   enzyme: chlorophyll synthase, encoded by Zm00039ab291940

Genes (3): Zm00039ab017410, Zm00039ab231990, Zm00039ab291940

Identifier: PWY-5086
Pathway class: Chlorophyll a Biosynthesis
Linked pathways: chlorophyll a -> chlorophyll a degradation I; chlorophyllide a -> 3,8-divinyl-chlorophyllide a biosynthesis I (aerobic, light-dependent)
Evidence in the reference record: author statement, computational

Summary (from the reference record of this pathway):
General Information: chlorophyll a (Chla) and chlorophyll b (Chlb) are light harvesting pigments that function to capture photons and transfer them to the reaction centers. Chla and Chlb share the same structure except for the side chain at C-7 which is a methyl group in Chla and a formyl group in Chlb. Chla biosynthesis occurs via a number of routes including the esterification of chlorophyllide a with phytyl diphosphate (this pathway). chlorophyll a is found in all green plants, cyanobacteria, euglenozoa, and all photosynthetic algae. Enzyme Information: The enzyme responsible for the esterification reaction (chlorophyll synthase) was shown to prefer phytyl diphosphate to geranylgeranyl diphosphate as cosubstrate, and could perform the esterification reaction both with Chla and Chlb.
